A KEGG organism pathway
Organism: Acinetobacter bereziniae (Prokaryotes > Bacteria > other Gammaproteobacteria > Acinetobacter)
Genes are placed on KEGG's reference pathway by orthology. The organism may not use every step.

Reactions
Succinate + Quinone => Fumarate + Hydroquinone. Quinone + Succinate <=> Hydroquinone + Fumarate (R02164, EC 1.3.5.1). Catalysed by succinate dehydrogenase flavoprotein subunit: BSR55_15490; succinate dehydrogenase iron-sulfur subunit: BSR55_15485; succinate dehydrogenase cytochrome b subunit: BSR55_15500; succinate dehydrogenase membrane anchor subunit: BSR55_15495.
Ubiquinone + NADH + H+ => Ubiquinol + NAD+. Ubiquinone + NADH + H+ + 4 H+ <=> Ubiquinol + NAD+ + 4 H+ (R11945, EC 7.1.1.2). Catalysed by NADH-quinone oxidoreductase subunit A: BSR55_04160; NADH-quinone oxidoreductase subunit B: BSR55_04165; NADH-quinone oxidoreductase subunit E: BSR55_04175; NADH-quinone oxidoreductase subunit F: BSR55_04180; NADH-quinone oxidoreductase subunit G: BSR55_04185; NADH-quinone oxidoreductase subunit H: BSR55_04190; NADH-quinone oxidoreductase subunit I: BSR55_04195; NADH-quinone oxidoreductase subunit J: BSR55_04200; NADH-quinone oxidoreductase subunit K: BSR55_04205; NADH-quinone oxidoreductase subunit L: BSR55_04210; NADH-quinone oxidoreductase subunit M: BSR55_04215; NADH-quinone oxidoreductase subunit N: BSR55_04220; NADH-quinone oxidoreductase subunit C/D: BSR55_04170.

Other genes on the map
BSR55_14975: FAD-dependent oxidoreductase [K03885; EC 1.6.5.9]
BSR55_12870: protoheme IX farnesyltransferase [K02257; EC 2.5.1.141]
BSR55_12865: cytochrome o ubiquinol oxidase subunit IV [K02300]
BSR55_12860: cytochrome o ubiquinol oxidase subunit III [K02299]
BSR55_12855: cytochrome o ubiquinol oxidase subunit I [K02298; EC 7.1.1.3]
BSR55_12850: ubiquinol oxidase subunit II [K02297; EC 7.1.1.3]
BSR55_10395: cytochrome ubiquinol oxidase subunit I [K00425; EC 7.1.1.7]
BSR55_12040: cytochrome d terminal oxidase subunit 1 [K00425; EC 7.1.1.7]
BSR55_10400: cytochrome d ubiquinol oxidase subunit II [K00426; EC 7.1.1.7]
BSR55_12045: cytochrome d ubiquinol oxidase subunit II [K00426; EC 7.1.1.7]
BSR55_12050: cyd operon protein YbgT [K00424; EC 7.1.1.7]
BSR55_00830: F0F1 ATP synthase subunit delta [K02113]
BSR55_00850: F0F1 ATP synthase subunit epsilon [K02114]
BSR55_00815: F0F1 ATP synthase subunit A [K02108]
BSR55_00825: F0F1 ATP synthase subunit B [K02109]
BSR55_00820: F0F1 ATP synthase subunit C [K02110]
BSR55_01125: inorganic pyrophosphatase [K01507; EC 3.6.1.1]
BSR55_09675: RNA degradosome polyphosphate kinase [K00937; EC 2.7.4.1]
BSR55_15820: RNA degradosome polyphosphate kinase [K00937; EC 2.7.4.1]

Compounds on the reference map, across all species
H2O; ATP; NAD+; NADH; Oxygen; ADP; Orthophosphate; Diphosphate; Succinate; H+; Fumarate; Triphosphate

Name of this pathway: Oxidative phosphorylation - Acinetobacter bereziniae
KEGG pathway aber00190
Class: Metabolism > Energy metabolism

Modules complete in this genome
Cytochrome bd ubiquinol oxidase (M00153)
NADH:quinone oxidoreductase, prokaryotes (M00144)
Succinate dehydrogenase, prokaryotes (M00149)
Cytochrome o ubiquinol oxidase (M00417)
